Menaquinone biosynthesis in Cryobacterium adonitolivorans

Class: Quinol/quinone metabolism. Proteins placed by automatic annotation (unreviewed entries).

Sub-pathway: menaquinol from 1,4-dihydroxy-2-naphthoate
Step 1 of 2: 1,4-dihydroxy-2-naphthoate polyprenyltransferase (EC 2.5.1.74). Genes: menA (E3O42_08640, A0A4R8W9V6)
  an all-trans-polyprenyl diphosphate + 1,4-dihydroxy-2-naphthoate + H(+) = a 2-demethylmenaquinol + CO2 + diphosphate [RHEA:26478]
Step 2 of 2: demethylmenaquinone methyltransferase (EC 2.1.1.163). Genes: menG (E3O42_08610, A0A4R8W570)
  a 2-demethylmenaquinol + S-adenosyl-L-methionine = a menaquinol + S-adenosyl-L-homocysteine + H(+) [RHEA:42640]

Not placed at a step:
Member: o-succinylbenzoate synthase (EC 4.2.1.113). Genes: menC (E3O42_08675, A0A4R8W660)
  (1R,6R)-6-hydroxy-2-succinyl-cyclohexa-2,4-diene-1-carboxylate = 2-succinylbenzoate + H2O [RHEA:10196]
Member: 2-succinyl-5-enolpyruvyl-6-hydroxy-3-cyclohexene-1-carboxylic-acid synthase (EC 2.2.1.9). Genes: menD (E3O42_08625, A0A4R8W4I9)
  isochorismate + 2-oxoglutarate + H(+) = 5-enolpyruvoyl-6-hydroxy-2-succinyl-cyclohex-3-ene-1-carboxylate + CO2 [RHEA:25593]
Member: 1,4-dihydroxy-2-naphthoyl-CoA synthase (EC 4.1.3.36). Genes: menB (E3O42_08650, A0A4V3ICQ9)
  2-succinylbenzoyl-CoA + H(+) = 1,4-dihydroxy-2-naphthoyl-CoA + H2O [RHEA:26562]
Other members. Genes: menC (E3O42_05025, A0A4R8W7Z3)
